Organism: Streptomyces jeddahensis. Proteins placed by automatic annotation (unreviewed entries).

Sub-pathway: carbamoyl phosphate from L-arginine
Step 1 of 2: arginine deiminase (EC 3.5.3.6). Genes: arcA_1 (STSP_35890, A0A177HPW9), arcA_2 (STSP_38510, A0A177HRI0)
  L-arginine + H2O = L-citrulline + NH4(+) [RHEA:19597]

Pathway: L-arginine degradation via ADI pathway (amino-acid degradation) in Streptomyces jeddahensis.
